One subsystem of EMBL GEMs Cyanobacterium aponinum PCC 10605, a genome-scale metabolic model of Cyanobacterium aponinum PCC 10605: 8 reactions and 5 genes.
The model file names no subsystems; reactions are grouped by the subsystem or pathway that their identifiers have in BiGG, VMH, KEGG or MetaCyc, so a group may be only a fragment of its pathway.

- Cyanate + 3 H+ + Bicarbonate -> 2 CO2 + Ammonium in the cytosol. Cyanate aminohydrolase (EC 4.2.1.104), encoded by WP_015220880.1.
- CO2 + 5,10-Methylenetetrahydrofolate + Nicotinamide adenine dinucleotide - reduced + Ammonium -> Glycine + Nicotinamide adenine dinucleotide + 5,6,7,8-Tetrahydrofolate in the cytosol. GLYCL 2 (EC 2.1.2.10), encoded by WP_015218460.1.
- 2 H+ + Nitrate + 2 Reduced ferredoxin -> H2O + Nitrite + 2 Oxidized ferredoxin in the cytosol. Ferredoxin-nitrate reductase (EC 1.7.7.2), encoded by WP_041922971.1.
- 8 H+ + Nitrite + 6 Reduced ferredoxin -> 2 H2O + Ammonium + 6 Oxidized ferredoxin in the cytosol. Ferredoxin-Nitrite Reductase (EC 1.7.7.1), encoded by WP_015218171.1.
- Ubiquinol-8 [cytosol] + Nitrate [periplasm] -> Ubiquinone-8 [cytosol] + H2O [periplasm] + Nitrite [periplasm]. Nitrate reductase (Ubiquinol-8), no gene assigned.
- 3 Ubiquinol-8 [cytosol] + 2 H+ [periplasm] + Nitrite [periplasm] -> 3 Ubiquinone-8 [cytosol] + 2 H2O [periplasm] + Ammonium [periplasm]. Nitrite Reductase (Ubiquinole-8, periplasm), no gene assigned.
- 3 Menaquinol 8 [cytosol] + 2 H+ [periplasm] + Nitrite [periplasm] -> 3 Menaquinone 8 [cytosol] + 2 H2O [periplasm] + Ammonium [periplasm]. Nitrite Reductase (Menaquinole-8, periplasm), no gene assigned.
- Menaquinol 8 [cytosol] + 2 Nitric oxide [periplasm] -> Menaquinone 8 [cytosol] + H2O [periplasm] + Nitrous oxide [periplasm]. Nitric Oxide reductase (cytochrome b) periplasmic, encoded by WP_015220992.1.

Genes: WP_015220880.1, WP_015218460.1, WP_041922971.1, WP_015218171.1, WP_015220992.1

Subsystem: Nitrogen metabolism